Keratoconus 9
Mus musculus, Rat Genome Database disease ontology annotations

A degenerative corneal disease with onset during adolescence, characterized by corneal ectasia, thinning, and cone-shaped protrusion that results in reduced vision (OMIM).

Identifier: DOID:9003415
Synonyms: KTCN9
Parent terms: is a keratoconus
Evidence codes: ISO sequence orthology

Genes annotated directly (1):
- Tuba3b (tubulin, alpha 3B): ISO from OMIM
